Hydrogen sulfide biosynthesis in Bipolaris maydis ATCC 48331

Class: Sulfur metabolism. Proteins placed by automatic annotation (unreviewed entries).

Sub-pathway: sulfite from sulfate
Step 1 of 3: sulfate adenylyltransferase (EC 2.7.7.4); adenylyl-sulfate kinase (EC 2.7.1.25). Genes: MET3 (COCC4DRAFT_36107, N4XM45)
  sulfate + ATP + H(+) = adenosine 5'-phosphosulfate + diphosphate [RHEA:18133]
  adenosine 5'-phosphosulfate + ATP = 3'-phosphoadenylyl sulfate + ADP + H(+) [RHEA:24152]
Step 2 of 3: adenylyl-sulfate kinase (EC 2.7.1.25). Genes: COCC4DRAFT_30380 (N4XTV0)
  adenosine 5'-phosphosulfate + ATP = 3'-phosphoadenylyl sulfate + ADP + H(+) [RHEA:24152]
